Target: Pcdhb4
Organism: Mus musculus (translated from human by orthology)
Evidence: text mining, prediction, high-throughput screens or automatic expansion of pathway diagrams; not curated as such by hand
Identifier: Q91XZ6

Text-mined or predicted regulation:
1. Transcription factors without a cited paper, each regulates transcription of Pcdhb4: Cebpb, Ep300, Max, Mxi1, Myc, Rad21, Smarcc1, Smc3, Stat1, Tfap2c [ENCODE-distal]; Ctcf [PAZAR, DoRothEA confidence D]